DTTP biosynthesis in Acinetobacter calcoaceticus

Class: Pyrimidine metabolism. Proteins placed by automatic annotation (unreviewed entries).

Member: thymidylate synthase (EC 2.1.1.45). Genes: thyA (EC844_10154, A0A4R1Y6S6)
  dUMP + (6R)-5,10-methylene-5,6,7,8-tetrahydrofolate = 7,8-dihydrofolate + dTMP [RHEA:12104]
